Organism: Aquabacterium soli. Proteins placed by automatic annotation (unreviewed entries).

Member: molybdopterin synthase (EC 2.8.1.12). Genes: EIP75_03395 (A0A426VGE8)
  2 [molybdopterin-synthase sulfur-carrier protein]-C-terminal-Gly-aminoethanethioate + cyclic pyranopterin phosphate + H2O = molybdopterin + 2 [molybdopterin-synthase sulfur-carrier protein]-C-terminal Gly-Gly + 2 H(+) [RHEA:26333]
Member: molybdopterin adenylyltransferase (EC 2.7.7.75). Genes: EIP75_05100 (A0A3R8T3X2)
  molybdopterin + ATP + H(+) = adenylyl-molybdopterin + diphosphate [RHEA:31331]
Member: molybdopterin molybdotransferase (EC 2.10.1.1). Genes: EIP75_03405 (A0A426VG75)
  adenylyl-molybdopterin + molybdate = Mo-molybdopterin + AMP + H(+) [RHEA:35047]
Member: GTP 3',8-cyclase (EC 4.1.99.22). Genes: moaA (EIP75_04320, A0A3R8TV42), moaA (EIP75_21905, A0A426V2T8)
  GTP + AH2 + S-adenosyl-L-methionine = (8S)-3',8-cyclo-7,8-dihydroguanosine 5'-triphosphate + 5'-deoxyadenosine + L-methionine + A + H(+) [RHEA:49576]
Member: cyclic pyranopterin monophosphate synthase (EC 4.6.1.17). Genes: moaC (EIP75_09030, A0A3R8T2E9)
  (8S)-3',8-cyclo-7,8-dihydroguanosine 5'-triphosphate = cyclic pyranopterin phosphate + diphosphate [RHEA:49580]

Pathway: molybdopterin biosynthesis (cofactor biosynthesis) in Aquabacterium soli.
